Organism: Ophiocordyceps polyrhachis-furcata BCC 54312. Proteins placed by automatic annotation (unreviewed entries).

Sub-pathway: L-tryptophan from chorismate
Step 4 of 5: indole-3-glycerol-phosphate synthase (EC 4.1.1.48); phosphoribosylanthranilate isomerase (EC 5.3.1.24); anthranilate synthase (EC 4.1.3.27). Genes: L249_2986 (A0A367LR91)
  1-(2-carboxyphenylamino)-1-deoxy-D-ribulose 5-phosphate + H(+) = (1S,2R)-1-C-(indol-3-yl)glycerol 3-phosphate + CO2 + H2O [RHEA:23476]
  N-(5-phospho-beta-D-ribosyl)anthranilate = 1-(2-carboxyphenylamino)-1-deoxy-D-ribulose 5-phosphate [RHEA:21540]
  chorismate + L-glutamine = anthranilate + pyruvate + L-glutamate + H(+) [RHEA:21732]
Step 5 of 5: tryptophan synthase (EC 4.2.1.20). Genes: L249_6053 (A0A367LI72)
  (1S,2R)-1-C-(indol-3-yl)glycerol 3-phosphate + L-serine = D-glyceraldehyde 3-phosphate + L-tryptophan + H2O [RHEA:10532]

Pathway: L-tryptophan biosynthesis (amino-acid biosynthesis) in Ophiocordyceps polyrhachis-furcata BCC 54312.
